Complex: Predicted complex C9orf78-CD300C-CNPPD1-TNNC2
Organism: Homo sapiens
Complex Portal accession: CPX-17656

Components:
TNNC2 (Troponin C, skeletal muscle, UniProt P02585)
CD300C (CMRF35-like molecule 6, UniProt Q08708)
CNPPD1 (Protein CNPPD1, UniProt Q9BV87)
C9orf78 (Splicing factor C9orf78, UniProt Q9NZ63)

hu.MAP: huMAP3_10778.1
Evidence: machine learning method evidence used in automatic assertion (ECO:0008004)